EMBL GEMs Isobaculum melis DSM 13760: Valine, leucine, and isoleucine metabolism
Organism: Isobaculum melis DSM 13760
7 reactions and 1 gene.
The model file names no subsystems; reactions are grouped by the subsystem or pathway that their identifiers have in BiGG, VMH, KEGG or MetaCyc, so a group may be only a fragment of its pathway.

reaction | equation | compartment | EC | gene rule | PMID
ACHBS: 2-aceto-2-hydroxybutanoate synthase | 2-Oxobutanoate + H+ + Pyruvate -> (S)-2-Aceto-2-hydroxybutanoate + CO2 | cytosol | 2.2.1.6 | - | -
KARA2: Ketol-acid reductoisomerase (2-Acetolactate) | (S)-2-Aceto-2-hydroxybutanoate + H+ + NADPH <-> (R)-2,3-Dihydroxy-3-methylpentanoate + NADP+ | cytosol | 1.1.1.86 | - | -
DHAD2: Dihydroxy-acid dehydratase (2,3-dihydroxy-3-methylpentanoate) | (R)-2,3-Dihydroxy-3-methylpentanoate -> (S)-3-Methyl-2-oxopentanoate + H2O | cytosol | 4.2.1.9 | - | -
ILETA: Isoleucine transaminase | 2-Oxoglutarate + L-Isoleucine <-> (S)-3-Methyl-2-oxopentanoate + L-Glutamate | cytosol | 2.6.1.42 | WP_092652685.1 | -
LEUTA: Leucine transaminase | 2-Oxoglutarate + L-Leucine <-> 4-Methyl-2-oxopentanoate + L-Glutamate | cytosol | 2.6.1.67 | WP_092652685.1 | -
LLEUDr: L leucine dehydrogenase | H2O + L-Leucine + NAD+ <-> 4-Methyl-2-oxopentanoate + H+ + NADH + Ammonium | cytosol | 1.4.1.9 | - | -
VALTA: Valine transaminase | 2-Oxoglutarate + L-Valine <-> 3-Methyl-2-oxobutanoate + L-Glutamate | cytosol | 2.6.1.6 | WP_092652685.1 | -